Selenocysteinyl-tRNA(Sec) biosynthesis in Lapidilactobacillus concavus DSM 17758

Class: Aminoacyl-tRNA biosynthesis. Proteins placed by automatic annotation (unreviewed entries).

Sub-pathway: L-seryl-tRNA(Sec) from L-serine and tRNA(Sec)
Step 1 of 1: serine--tRNA ligase (EC 6.1.1.11). Genes: serS (FC15_GL000813, A0A0R1VQI0)
  tRNA(Ser) + L-serine + ATP = L-seryl-tRNA(Ser) + AMP + diphosphate + H(+) [RHEA:12292]
  tRNA(Sec) + L-serine + ATP = L-seryl-tRNA(Sec) + AMP + diphosphate + H(+) [RHEA:42580]
